Organism: Digitaria exilis
Source: MapMan bin assignment (PLAZA 5.0)

Genes assigned to this bin (2):
- Dexi7A01G0018750
- Dexi7B01G0019530

MapMan bin: Chromatin organisation > DNA methylation > RNA-directed DNA methylation (RdDM) pathway > non-canonical RdDM pathway > siRNA-binding factor (AGO2)
Identifier: 12.5.1.15.2
Parent bin: Chromatin organisation > DNA methylation > RNA-directed DNA methylation (RdDM) pathway > non-canonical RdDM pathway
